Organism: Vulcanisaeta distributa DSM 14429. Proteins placed by automatic annotation (unreviewed entries).

Other members. Genes: Vdis_0680 (E1QNA5)

Pathway: L-phenylalanine biosynthesis (amino-acid biosynthesis) in Vulcanisaeta distributa DSM 14429.
